One subsystem of Mouse-GEM, a genome-scale metabolic model of Mus musculus, version 2.1.0: 5 reactions and 11 genes.

reaction | equation | compartment | EC | gene rule | PMID
dihydrolipoamide dehydrogenase (lipoic acid) | H+ + lipoic acid + NADH <=> dihydrolipoate + NAD+ | cytosol | 1.8.1.4 | Dld | -
protein N6-(dihydrolipoyl)lysine:NAD+ oxidoreductase | [protein]-N6-(lipoyl)lysine + H+ + NADH <=> [protein]-N6-(dihydrolipoyl)lysine + NAD+ | mitochondria | 1.8.1.4 | Dld | -
lipoyl transfer from H protein to E2 (LIPT1) | [protein]-N6-(lipoyl)lysine + NH3 => lipoamide + [glycine cleavage system H protein]-L-lysine | mitochondria | 2.3.1.200 | Lipt1 | 29987032
octanoyl-[acp]:protein N6-octanoyltransferase | octanoyl-[ACP] + [glycine cleavage system H protein]-L-lysine => [protein]-N6-(octanoyl)lysine + mitoACP | mitochondria | 2.3.1.181 | Ndufab1 and Gcsh and Lipt2 | 24777537, 28757203
lipoyl synthase | [protein]-N6-(octanoyl)lysine + 3 H+ + NADPH + 2 SAM + 4Fe4S iron-sulfur cluster => [protein]-N6-(dihydrolipoyl)lysine + 2 5-deoxyadenosine + 4 Fe2+ + 2 H2S + 2 methionine + NADP+ | mitochondria | 2.8.1.8 | (Lias and Fdx1 and Gcsh and Fdxr and Isca1) or (Lias and Fdx1 and Gcsh and Fdxr and Isca2) or (Lias and Fdx1 and Gcsh and Fdxr and Nfu1) | 24777537, 31493409, 36281303, 37453661

Subsystem: Lipoic acid metabolism